glycine biosynthesis

Organism: Chromochloris zofingiensis
Source: CzofingiensisCyc enzyme list, placed on PMN pathways by enzyme name (computationally predicted pathway/genome database)

Identifier: GLYSYN2-PWY
Pathway class: Glycine Biosynthesis
Linked pathways: L-threonine -> L-threonine biosynthesis; L-serine -> L-serine biosynthesis I
Evidence in the reference record: computational

Summary (from the reference record of this pathway):
In plants, glycine can be generated from at least three routes. One involves serine hydroxymethyltransferase. Serine hydroxymethyltransferase catalyzes a reversible reaction, the interconversion of serine and glycine. The reaction equilibrium slightly favors glycine production. In leaves, during photorespiration when the high concentration of glycine is produced, the reaction is driven towards serine biosynthesis. In roots and other non-photorespiratory tissues, the enzyme more likely contributes to glycine biosynthesis. The Arabidopsis genome has at least five predicted serine hydroxymethyltransferase genes. Two of them have mitochondrial targeting signals, and the other three don't have any organelle targeting signals and probably cytosolic[PMID 10806255]. However, their molecular functions and in vivo roles remain to be characterized. Another route of glycine biosynthesis is via threonine aldolase, which converts threonine to glycine and acetaldehyde. There are two genes in Arabidopsis encoding functional threonine aldolase. Knock-out mutants of THA1 have a 50-fold buildup of threonine and a 50% decrease of glycine content in seedlings. Knock-out mutants of THA2 is lethal. The THA2 mutant can be rescued by overproduction of threonine deaminase, another route of threonine degradation, indicating that over-accumulation of threonine rather than the decrease of glycine causes the lethal phenotype. It also indicates that glycine production via the threonine aldolase route is not essential in Arabidopsis[PMID 17172352]. Glycine can also be produced from glyoxylate by glyoxylate aminotransferase. There are at least two distinct types of glyoxylate aminotransferase activities in plants. One has primarily serine:glyoxylate aminotransferase activity, the other exhibits primarily glutamate:glyoxylate aminotransferase activity. In Arabidopsis, a single gene, AGT1, encodes the former enzyme, whereas two genes AOAT1 (GGAT1) and AOAT2 (GGAT2) are responsible for the later enzyme activity. Mutations of AGT1 or AOAT1 indicate that both genes are important for photorespiration in the peroxisome[PMID 11309139, 12631323].

Reactions in order:
1. L-glutamate + glyoxylate <=> 2-oxoglutarate + glycine (EC 2.6.1.4; GLYCINE-AMINOTRANSFERASE-RXN)
   enzyme: glycine transaminase, encoded by Cz01g02070
2. glyoxylate + L-serine <=> glycine + hydroxypyruvate (EC 2.6.1.45; SERINE-GLYOXYLATE-AMINOTRANSFERASE-RXN)
   enzyme: serine-glyoxylate aminotransferase, encoded by Cz11g17130
3. L-threonine <=> glycine + acetaldehyde (EC 4.1.2.48, 4.1.2.5; THREONINE-ALDOLASE-RXN)
   no enzyme is linked to this step in the database
4. L-serine + a tetrahydrofolate <=> glycine + a 5,10-methylenetetrahydrofolate + H2O (EC 2.1.2.1; GLYOHMETRANS-RXN)
   enzyme: 5,10-methylenetetrahydrofolate:glycine hydroxymethyltransferase, encoded by Cz02g08070, Cz15g07240, Cz11g25200, Cz11g25190, Cz03g20190

Genes (7): Cz01g02070, Cz11g17130, Cz02g08070, Cz15g07240, Cz11g25200, Cz11g25190, Cz03g20190
